1,6-anhydro-N-acetylmuramate degradation in Paraburkholderia bryophila

Class: Amino-sugar metabolism. Proteins placed by automatic annotation (unreviewed entries).

Member: anhydro-N-acetylmuramic acid kinase (EC 2.7.1.170). Genes: anmK (GGD40_003126, A0A7Y9W425)
  1,6-anhydro-N-acetyl-beta-muramate + ATP + H2O = N-acetyl-D-muramate 6-phosphate + ADP + H(+) [RHEA:24952]
